L-histidine biosynthesis in Thiospirillum jenense

Class: Amino-acid biosynthesis. Proteins placed by automatic annotation (unreviewed entries).

Sub-pathway: L-histidine from 5-phospho-alpha-D-ribose 1-diphosphate
Step 1 of 9: ATP phosphoribosyltransferase (EC 2.4.2.17). Genes: hisG (HUK38_01955, A0A839H4A0), hisG (HUK38_08020, A0A839HFP7)
  1-(5-phospho-beta-D-ribosyl)-ATP + diphosphate = 5-phospho-alpha-D-ribose 1-diphosphate + ATP [RHEA:18473]
Step 2 of 9: phosphoribosyl-ATP diphosphatase (EC 3.6.1.31). Genes: hisE (HUK38_03425, A0A839HG13)
  1-(5-phospho-beta-D-ribosyl)-ATP + H2O = 1-(5-phospho-beta-D-ribosyl)-5'-AMP + diphosphate + H(+) [RHEA:22828]
Step 3 of 9: phosphoribosyl-AMP cyclohydrolase (EC 3.5.4.19); phosphoribosyl-ATP diphosphatase (EC 3.6.1.31). Genes: hisI (HUK38_12325, A0A839HDP0)
  1-(5-phospho-beta-D-ribosyl)-5'-AMP + H2O = 1-(5-phospho-beta-D-ribosyl)-5-[(5-phospho-beta-D-ribosylamino)methylideneamino]imidazole-4-carboxamide [RHEA:20049]
  1-(5-phospho-beta-D-ribosyl)-ATP + H2O = 1-(5-phospho-beta-D-ribosyl)-5'-AMP + diphosphate + H(+) [RHEA:22828]
Step 4 of 9: 1-(5-phosphoribosyl)-5-[(5-phosphoribosylamino)methylideneamino]imidazole-4-carboxamide isomerase (EC 5.3.1.16). Genes: hisA (HUK38_03420, A0A839H7G2)
  1-(5-phospho-beta-D-ribosyl)-5-[(5-phospho-beta-D-ribosylamino)methylideneamino]imidazole-4-carboxamide = 5-[(5-phospho-1-deoxy-D-ribulos-1-ylimino)methylamino]-1-(5-phospho-beta-D-ribosyl)imidazole-4-carboxamide [RHEA:15469]
Step 5 of 9: imidazole glycerol-phosphate synthase (EC 4.3.2.10); glutaminase (EC 3.5.1.2). Genes: hisH (HUK38_07085, A0A839H9T9), hisF (HUK38_08280, A0A839HFX1)
  5-[(5-phospho-1-deoxy-D-ribulos-1-ylimino)methylamino]-1-(5-phospho-beta-D-ribosyl)imidazole-4-carboxamide + L-glutamine = D-erythro-1-(imidazol-4-yl)glycerol 3-phosphate + 5-amino-1-(5-phospho-beta-D-ribosyl)imidazole-4-carboxamide + L-glutamate + H(+) [RHEA:24793]
  L-glutamine + H2O = L-glutamate + NH4(+) [RHEA:15889]
Step 6 of 9: imidazoleglycerol-phosphate dehydratase (EC 4.2.1.19). Genes: hisB (HUK38_09940, A0A839HIN2)
  D-erythro-1-(imidazol-4-yl)glycerol 3-phosphate = 3-(imidazol-4-yl)-2-oxopropyl phosphate + H2O [RHEA:11040]
Step 7 of 9: histidinol-phosphate transaminase (EC 2.6.1.9). Genes: hisC (HUK38_09210, A0A839HCM7), hisC (HUK38_12465, A0A839HEE6)
  L-histidinol phosphate + 2-oxoglutarate = 3-(imidazol-4-yl)-2-oxopropyl phosphate + L-glutamate [RHEA:23744]
Step 9 of 9: histidinol dehydrogenase (EC 1.1.1.23). Genes: hisD (HUK38_01330, A0A839H3I2)
  L-histidinol + 2 NAD(+) + H2O = L-histidine + 2 NADH + 3 H(+) [RHEA:20641]

Not placed at a step:
Other members. Genes: hisZ (HUK38_07430, A0A839HJ78)
